Organism: Salvia bowleyana
Source: MapMan bin assignment (PLAZA 5.0)

Genes assigned to this bin (5):
SalBow4G2365, SalBow5G0005, SalBow2G2478, SalBow4G1750, SalBow4G2586

MapMan bin: Protein translocation > nucleus > nucleocytoplasmic transport > cargo receptor activities > import karyopherin (IMB1)
Identifier: 23.5.1.2.2
Parent bin: Protein translocation > nucleus > nucleocytoplasmic transport > cargo receptor activities
